# Protein homeostasis > ubiquitin-proteasome system > membrane-associated protein degradation

Organism: Petunia axillaris
Source: MapMan bin assignment (PLAZA 5.0)

Protein homeostasis > ubiquitin-proteasome system > membrane-associated protein degradation > CDC48-NPL4-UFD1 chaperone complex (13):
Peaxi162Scf00016g00033, Peaxi162Scf00088g00061, Peaxi162Scf00089g01628, Peaxi162Scf00175g00320, Peaxi162Scf00309g00013, Peaxi162Scf00311g00045, Peaxi162Scf00389g00949, Peaxi162Scf00684g00122, Peaxi162Scf00700g00051, Peaxi162Scf00701g00515, Peaxi162Scf01039g00225, Peaxi162Scf01159g00110, Peaxi162Scf03841g00002

Protein homeostasis > ubiquitin-proteasome system > membrane-associated protein degradation > ER-associated protein degradation (ERAD) (25):
Peaxi162Scf00015g00147 Peaxi162Scf00016g01034 Peaxi162Scf00036g00016 Peaxi162Scf00086g00916 Peaxi162Scf00088g00520 Peaxi162Scf00102g00106 Peaxi162Scf00128g01757 Peaxi162Scf00166g00825 Peaxi162Scf00219g00158 Peaxi162Scf00262g00618 Peaxi162Scf00282g00225 Peaxi162Scf00298g00612 Peaxi162Scf00314g00235 Peaxi162Scf00314g00930 Peaxi162Scf00420g00342 Peaxi162Scf00420g00345 Peaxi162Scf00442g00029 Peaxi162Scf00501g00129 Peaxi162Scf00580g00419 Peaxi162Scf00745g00863 Peaxi162Scf00760g00129 Peaxi162Scf00814g00225 Peaxi162Scf00815g00355 Peaxi162Scf01446g00004 Peaxi162Scf01600g00016

Protein homeostasis > ubiquitin-proteasome system > membrane-associated protein degradation > chloroplast-associated protein degradation (CHLORAD) (2):
Peaxi162Scf00429g00124, Peaxi162Scf00783g00337

Protein homeostasis > ubiquitin-proteasome system > membrane-associated protein degradation > lipid droplet-associated protein degradation (LDAD) (1):
Peaxi162Scf00102g01851

Protein homeostasis > ubiquitin-proteasome system > membrane-associated protein degradation > inner nuclear membrane-associated protein degradation (INMAD) (2):
Peaxi162Scf00147g01412, Peaxi162Scf00921g00138

Identifier: 19.2.4
Parent bin: Protein homeostasis > ubiquitin-proteasome system
Child terms with annotated genes: Protein homeostasis > ubiquitin-proteasome system > membrane-associated protein degradation > CDC48-NPL4-UFD1 chaperone complex (13); Protein homeostasis > ubiquitin-proteasome system > membrane-associated protein degradation > ER-associated protein degradation (ERAD) (25); Protein homeostasis > ubiquitin-proteasome system > membrane-associated protein degradation > chloroplast-associated protein degradation (CHLORAD) (2); Protein homeostasis > ubiquitin-proteasome system > membrane-associated protein degradation > lipid droplet-associated protein degradation (LDAD) (1); Protein homeostasis > ubiquitin-proteasome system > membrane-associated protein degradation > inner nuclear membrane-associated protein degradation (INMAD) (2)
